Organism: Streptomyces griseoloalbus. Proteins placed by automatic annotation (unreviewed entries).

Member: phosphoenolpyruvate carboxykinase (GTP) (EC 4.1.1.32). Genes: pckG (FHS32_001082, A0A7W8F7M3)
  oxaloacetate + GTP = phosphoenolpyruvate + GDP + CO2 [RHEA:10388]
Member: fructose-bisphosphatase (EC 3.1.3.11). Genes: FHS32_001155 (A0A7W8F708)
  beta-D-fructose 1,6-bisphosphate + H2O = beta-D-fructose 6-phosphate + phosphate [RHEA:11064]
Member: glucose-6-phosphate isomerase (EC 5.3.1.9). Genes: pgi (FHS32_003565, A0A7W8BSI7), pgi (FHS32_003205, A0A7W8F7U7)
  alpha-D-glucose 6-phosphate = beta-D-fructose 6-phosphate [RHEA:11816]
Member: triose-phosphate isomerase (EC 5.3.1.1). Genes: tpiA (FHS32_003562, A0A7W8BQX7)
  D-glyceraldehyde 3-phosphate = dihydroxyacetone phosphate [RHEA:18585]

Pathway: gluconeogenesis (carbohydrate biosynthesis) in Streptomyces griseoloalbus.
